Organism: Solanum lycopersicum
Source: MapMan bin assignment (PLAZA 5.0)

Genes assigned to this bin (1):
- LOC101258510 (condensin-1 complex subunit CAP-D2)

MapMan bin: Cell cycle organisation > mitosis and meiosis > chromatin condensation > condensin I complex > component CAP-D2A
Identifier: 13.3.1.2.1
Parent bin: Cell cycle organisation > mitosis and meiosis > chromatin condensation > condensin I complex
